# Pseudomonas sp. A214

Carbohydrate-active enzymes of this genome, by CAZy family (locus or protein name [GenBank protein]).
Taxonomy ID: 1855331
Lineage: cellular organisms; Bacteria; Pseudomonadati; Pseudomonadota; Gammaproteobacteria; Pseudomonadales; Pseudomonadaceae; Pseudomonas; unclassified Pseudomonas
Glycoside Hydrolases (GH) in 27 proteins; GlycosylTransferases (GT) in 42 proteins; Polysaccharide Lyases (PL) in 5 proteins; Carbohydrate Esterases (CE) in 3 proteins; Carbohydrate-Binding Modules (CBM) in 8 proteins

GH3
  SAMN05216504_4920 [SIS13538.1]
  SAMN05216504_4406 [SIS10011.1]
GH13
  SAMN05216504_2793 [SIR87940.1]
  SAMN05216504_3801 [SIS04140.1]
  SAMN05216504_2794 [SIR87981.1]
GH15
  SAMN05216504_2518 [SIR82623.1]
GH19
  SAMN05216504_5119 [SIS14911.1]
GH23
  SAMN05216504_1825 [SIR67722.1]
  SAMN05216504_4420 [SIS10098.1]
  SAMN05216504_4586 [SIS11179.1]
GH23+CBM50+CBM50
  SAMN05216504_3309 [SIR97635.1]
GH32
  SAMN05216504_3515 [SIS00706.1]
GH37
  SAMN05216504_3144 [SIR94761.1]
GH68
  SAMN05216504_1432 [SIR57883.1]
GH73
  SAMN05216504_4731 [SIS12302.1]
GH77
  SAMN05216504_3800 [SIS04131.1]
GH102
  SAMN05216504_1129 [SIR49109.1]
GH103
  SAMN05216504_1480 [SIR59115.1]
  SAMN05216504_1471 [SIR58848.1]
GH186
  SAMN05216504_1097 [SIR47995.1]
  SAMN05216504_5248 [SIS15579.1]
GHnc
  SAMN05216504_2393 [SIR80015.1]
  SAMN05216504_1472 [SIR58961.1]
GT2
  SAMN05216504_2646 [SIR85201.1]
  SAMN05216504_1783 [SIR66606.1]
  SAMN05216504_0219 [SIR13721.1]
  SAMN05216504_2647 [SIR85217.1]
  SAMN05216504_0549 [SIR26235.1]
  SAMN05216504_4720 [SIS12214.1]
  SAMN05216504_5371 [SIS16292.1]
  SAMN05216504_1098 [SIR48018.1]
  SAMN05216504_4836 [SIS13017.1]
GT2+GT2
  SAMN05216504_4728 [SIS12281.1]
GT4
  SAMN05216504_0728 [SIR34627.1]
  SAMN05216504_2649 [SIR85247.1]
  SAMN05216504_0183 [SIR12610.1]
  SAMN05216504_0174 (fragment) [SIR12339.1]
  SAMN05216504_1920 [SIR69907.1]
  SAMN05216504_0177 [SIR12421.1]
  SAMN05216504_1654 [SIR63471.1]
  SAMN05216504_0722 [SIR34131.1]
  SAMN05216504_0721 [SIR34097.1]
  SAMN05216504_0720 [SIR34064.1]
  SAMN05216504_4610 [SIS11380.1]
  SAMN05216504_0729 [SIR34652.1]
GT5
  SAMN05216504_3798 [SIS04092.1]
GT9
  SAMN05216504_0185 [SIR12672.1]
  SAMN05216504_0184 [SIR12638.1]
GT19
  SAMN05216504_5179 [SIS15284.1]
GT28
  SAMN05216504_1752 [SIR65830.1]
GT30
  SAMN05216504_0162 [SIR12016.1]
GT35
  SAMN05216504_1070 [SIR47087.1]
GT44
  SAMN05216504_0043 [SIR09129.1]
GT51
  SAMN05216504_0308 [SIR16711.1]
  SAMN05216504_5457 [SIS16867.1]
  SAMN05216504_0251 [SIR14714.1]
GT104
  SAMN05216504_4567 [SIS11041.1]
GT119
  SAMN05216504_1751 [SIR65811.1]
  SAMN05216504_1470 [SIR58827.1]
GT121
  SAMN05216504_0172 [SIR12286.1]
  SAMN05216504_4607 [SIS11357.1]
  SAMN05216504_2648 [SIR85230.1]
GTnc
  SAMN05216504_1137 [SIR49317.1]
  SAMN05216504_3493 [SIS00438.1]
  SAMN05216504_0176 [SIR12394.1]
PL5
  SAMN05216504_1777 [SIR66474.1]
PL7
  SAMN05216504_1151 [SIR49646.1]
  SAMN05216504_4220 [SIS08451.1]
  SAMN05216504_1153 [SIR49688.1]
  SAMN05216504_1152 [SIR49666.1]
CE4
  SAMN05216504_2245 [SIR76986.1]
CE4+GH153
  SAMN05216504_0550 [SIR26396.1]
CE11
  SAMN05216504_1758 [SIR65941.1]
CBM48+GH13
  SAMN05216504_3803 [SIS04163.1]
  SAMN05216504_3799 [SIS04119.1]
  SAMN05216504_2795 [SIR87994.1]
CBM50
  SAMN05216504_0940 [SIR42389.1]
  SAMN05216504_0128 [SIR11161.1]
  SAMN05216504_0620 [SIR29880.1]
  SAMN05216504_5162 [SIS15187.1]